L-isoleucine biosynthesis in Pyrinomonas methylaliphatogenes

Class: Amino-acid biosynthesis. Proteins placed by automatic annotation (unreviewed entries).

Sub-pathway: L-isoleucine from 2-oxobutanoate
Step 1 of 4: acetolactate synthase (EC 2.2.1.6). Genes: PYK22_00073 (A0A0B6WSY5), PYK22_00074 (A0A0B6WTS9)
  2 pyruvate + H(+) = (2S)-2-acetolactate + CO2 [RHEA:25249]
Step 2 of 4: ketol-acid reductoisomerase (NADP(+)) (EC 1.1.1.86); ketol-acid reductoisomerase [NAD(P)(+)] (EC 1.1.1.383). Genes: ilvC (PYK22_00075, A0A0B6WSC0)
  (2R)-2,3-dihydroxy-3-methylbutanoate + NADP(+) = (2S)-2-acetolactate + NADPH + H(+) [RHEA:22068]
  (2R,3R)-2,3-dihydroxy-3-methylpentanoate + NADP(+) = (S)-2-ethyl-2-hydroxy-3-oxobutanoate + NADPH + H(+) [RHEA:13493]
Step 3 of 4: dihydroxy-acid dehydratase (EC 4.2.1.9). Genes: ilvD (PYK22_00076, A0A0B6WV26)
  (2R,3R)-2,3-dihydroxy-3-methylpentanoate = (S)-3-methyl-2-oxopentanoate + H2O [RHEA:27694]
  (2R)-2,3-dihydroxy-3-methylbutanoate = 3-methyl-2-oxobutanoate + H2O [RHEA:24809]
Step 4 of 4: branched-chain-amino-acid transaminase (EC 2.6.1.42). Genes: ilvE (PYK22_00243, A0A0B6WVU1)
  L-isoleucine + 2-oxoglutarate = (S)-3-methyl-2-oxopentanoate + L-glutamate [RHEA:24801]
  L-valine + 2-oxoglutarate = 3-methyl-2-oxobutanoate + L-glutamate [RHEA:24813]
  L-leucine + 2-oxoglutarate = 4-methyl-2-oxopentanoate + L-glutamate [RHEA:18321]
